# Protein homeostasis > ubiquitin-proteasome system > ubiquitin-fold protein conjugation > RUB/NEDD8 conjugation (neddylation) > RUB activating E1 heterodimer > small component AXR1/AXL

Organism: Cucumis sativus
Source: MapMan bin assignment (MapMan store resource 536)

Genes assigned to this bin (1):
- csav3_2g034930

Identifier: 19.2.2.3.2.2
Parent bin: Protein homeostasis > ubiquitin-proteasome system > ubiquitin-fold protein conjugation > RUB/NEDD8 conjugation (neddylation) > RUB activating E1 heterodimer
